Neuroactive ligand signaling - Clavelina lepadiformis (light-bulb sea squirt)
KEGG pathway clep04082
Organism: Clavelina lepadiformis (light-bulb sea squirt) (Eukaryotes > Animals > other Chordates > Tunicates)
The steps and any description are KEGG's general ones. This genome's genes are matched to them by orthology.
Only part of this genome's gene assignments is listed here.
Class: Environmental Information Processing > Signaling molecules and interaction

[Interactions and regulation (reference wiring, genes placed by orthology)]
  L-Glutamate is linked to 143465711 [GRIA1] and 143450819 [GRIK2] (relation type not given).
  Sodium cation is linked to 143465711 [GRIA1] (relation type not given).
  143468594 [GNAS] activates 143444113 [ADCY5]/143452383 [ADCY9].
  143444113 [ADCY5]/143452383 [ADCY9] is linked to 143460378 [PKA] via 3',5'-Cyclic AMP.
  143451400 [GNB5] group (143451400 [GNB5], 143469572 [GNAI], 143470516 [GNAI], 143450421 [GNB1], 143445775 [GNG12]) inhibits 143444113 [ADCY5]/143452383 [ADCY9].
  L-Adrenaline/L-Noradrenaline is linked to 143461024 [ADRB1]/143462693 [ADRB2] and 143448720 [ADRA2A] (relation type not given).
  143448720 [ADRA2A] activates 143451400 [GNB5] group.
  143461024 [ADRB1]/143462693 [ADRB2] activates 143468594 [GNAS].
  L-Adrenaline/L-Noradrenaline is linked to 143470529 [SLC18A1_2] group (143470529 [SLC18A1_2], 143470596 [SLC18A1_2], 143470677 [SLC18A1_2], 143470845 [SLC18A1_2]) (relation type not given).
  Sodium cation/Calcium cation is linked to 143450819 [GRIK2] (relation type not given).
  L-Glutamate is linked to 143452069 [SLC17A6_7_8] (relation type not given).
  Histamine is linked to 143465310 [HRH3] (relation type not given).
  143465310 [HRH3] activates 143451400 [GNB5] group.
  Histamine is linked to 143470529 [SLC18A1_2] group (relation type not given).
  4-Aminobutanoate is linked to 143468975 [GABRA]/143468901 [GABRB]/143461612 [GABRP] and 143447266 [SLC6A12]/143468609 [SLC6A12] (relation type not given).
  Glycine is linked to 143464624 [SLC6A5_9] (relation type not given).
  Acetylcholine is linked to 143470379 [CHRM1]/143462080 [CHRM3], 143445378 [CHRM2] and 143449393 [CHRNB4] (relation type not given).
  143445378 [CHRM2] activates 143451400 [GNB5] group.
  143470379 [CHRM1]/143462080 [CHRM3] activates 143451375 [GNAQ].
  Adenosine is linked to 143446756 [ADORA2A] (relation type not given).
  143446756 [ADORA2A] activates 143451400 [GNB5] group.
  Sodium cation/Calcium cation is linked to 143449393 [CHRNB4] (relation type not given).
  Dopamine is linked to 143468951 [DRD2] (relation type not given).
  143468951 [DRD2] activates 143451400 [GNB5] group.
  143451400 [GNB5] group inhibits 143444113 [ADCY5].
  143468594 [GNAS] activates 143444113 [ADCY5].
  143444113 [ADCY5] is linked to 143460378 [PKA] via 3',5'-Cyclic AMP.
  Dopamine is linked to 143470529 [SLC18A1_2] group (relation type not given).
  143447460 [OPRD1]/143464848 [OPRD1] activates 143451400 [GNB5] group.
  Serotonin is linked to 143450458 [HTR2], 143462873 [HTR7], 143459187 [HTR1], 143449032 [HTR3]/143453044 [HTR3] and 143445789 [SLC6A4] (relation type not given).
  143459187 [HTR1] activates 143451400 [GNB5] group.
  143462873 [HTR7] activates 143468594 [GNAS].
  143450458 [HTR2] activates 143451375 [GNAQ].
  Sodium cation is linked to 143449032 [HTR3]/143453044 [HTR3] (relation type not given).
  Serotonin is linked to 143470529 [SLC18A1_2] group (relation type not given).

[Genes]
  143471072: choline O-acetyltransferase [K00623; EC 2.3.1.6]
  143461749: classical protein kinase C alpha type [K02677; EC 2.7.11.13]
  143470379: muscarinic acetylcholine receptor M1 [K04129]
  143445378: muscarinic acetylcholine receptor M2 [K04130]
  143462080: muscarinic acetylcholine receptor M3 [K04131]
  143448720: adrenergic receptor alpha-2A [K04138]
  143461024: uncharacterized protein LOC143461024 [K04141]
  143462693: adrenergic receptor beta-2 [K04142]
  143468951: dopamine receptor D2 [K04145]
  143465310: histamine receptor H3 [K04151]
  143459187: uncharacterized protein LOC143459187 [K04153]
  143450458: 5-hydroxytryptamine receptor 2 [K04157]
  143462873: 5-hydroxytryptamine receptor 7 [K04163]
  143447460: kappa-type opioid receptor-like [K04213]
  143464848: somatostatin receptor type 2-like [K04213]
  143446756: adenosine receptor A2a [K04266]
  143460378: protein kinase A [K04345; EC 2.7.11.11]
  143445775: guanine nucleotide-binding protein G(I)/G(S)/G(O) subunit gamma-12 [K04347]
  143450421: guanine nucleotide-binding protein G(I)/G(S)/G(T) subunit beta-1 [K04536]
  143451400: guanine nucleotide-binding protein subunit beta-5 [K04539]
  143469572: guanine nucleotide-binding protein G(i) subunit alpha-3-like [K04630]
  143470516: guanine nucleotide-binding protein G(i) subunit alpha-like isoform X1 [K04630]
  143468594: guanine nucleotide-binding protein G(s) subunit alpha [K04632]
  143451375: guanine nucleotide-binding protein G(q) subunit alpha [K04634]
  143449393: nicotinic acetylcholine receptor beta-4 [K04815]
  143449032: neuronal acetylcholine receptor subunit alpha-9-like [K04819]
  143453044: uncharacterized protein LOC143453044 [K04819]
  143445789: solute carrier family 6 (neurotransmitter transporter, serotonin) member 4 [K05037]
  143464624: sodium-dependent proline transporter-like [K05038]
  143447266: sodium- and chloride-dependent betaine transporter-like [K05045]
  143468609: sodium- and chloride-dependent GABA transporter 2-like [K05045]
  143468975: gamma-aminobutyric acid receptor subunit alpha [K05175]
  143468901: gamma-aminobutyric acid receptor subunit beta [K05181]
  143461612: gamma-aminobutyric acid receptor subunit pi [K05189]
  143465711: glutamate receptor 1 [K05197]
  143450819: glutamate receptor, ionotropic kainate 2 [K05202]
  143444113: adenylate cyclase 5 [K08045; EC 4.6.1.1]
  143452383: adenylate cyclase 9 [K08049; EC 4.6.1.1]
  143470529: synaptic vesicular amine transporter-like isoform X1 [K08155]
  143470596: synaptic vesicular amine transporter-like [K08155]
  143470677: synaptic vesicular amine transporter-like [K08155]
  143470845: synaptic vesicular amine transporter-like [K08155]
  143452069: MFS transporter, ACS family, solute carrier family 17 (sodium-dependent inorganic phosphate cotransporter), member 6/7/8 [K12302]
